MapMan bin: Protein modification > glycosylation > N-linked glycosylation > dolichol-phosphate-linked oligosaccharide precursor assembly
Species: Asparagus officinalis
Database: MapMan bin assignment (PLAZA 5.0)
Identifier: 18.1.1.4
Parent bin: Protein modification > glycosylation > N-linked glycosylation
Child terms with annotated genes: Protein modification > glycosylation > N-linked glycosylation > dolichol-phosphate-linked oligosaccharide precursor assembly > UDP-N-acetylglucosamine-phosphate transferase (ALG7) (2); Protein modification > glycosylation > N-linked glycosylation > dolichol-phosphate-linked oligosaccharide precursor assembly > alpha-1,2 glucosyltransferase (ALG10) (2); Protein modification > glycosylation > N-linked glycosylation > dolichol-phosphate-linked oligosaccharide precursor assembly > flippase (RFT1) (1); Protein modification > glycosylation > N-linked glycosylation > dolichol-phosphate-linked oligosaccharide precursor assembly > ALG13-ALG14 UDP-N-acetylglucosamine transferase heterodimer (2); Protein modification > glycosylation > N-linked glycosylation > dolichol-phosphate-linked oligosaccharide precursor assembly > beta-1,4-mannosyl-transferase (ALG1) (1); Protein modification > glycosylation > N-linked glycosylation > dolichol-phosphate-linked oligosaccharide precursor assembly > alpha-1,3/1,6-mannosyltransferase (ALG2) (1); Protein modification > glycosylation > N-linked glycosylation > dolichol-phosphate-linked oligosaccharide precursor assembly > alpha-1,2-mannosyltransferase (ALG11) (2); Protein modification > glycosylation > N-linked glycosylation > dolichol-phosphate-linked oligosaccharide precursor assembly > alpha-1,6 mannosyltransferase (ALG12) (2); Protein modification > glycosylation > N-linked glycosylation > dolichol-phosphate-linked oligosaccharide precursor assembly > alpha-1,3-mannosyltransferase (ALG3) (1); Protein modification > glycosylation > N-linked glycosylation > dolichol-phosphate-linked oligosaccharide precursor assembly > alpha-1,2-mannosyltransferase (ALG9) (1); Protein modification > glycosylation > N-linked glycosylation > dolichol-phosphate-linked oligosaccharide precursor assembly > alpha-1,3-glucosyltransferase (ALG6) (1)

Protein modification > glycosylation > N-linked glycosylation > dolichol-phosphate-linked oligosaccharide precursor assembly > UDP-N-acetylglucosamine-phosphate transferase (ALG7) (2):
evm.TU.AsparagusV1_05.52.V1.1 evm.TU.AsparagusV1_07.1770.V1.1

Protein modification > glycosylation > N-linked glycosylation > dolichol-phosphate-linked oligosaccharide precursor assembly > alpha-1,2 glucosyltransferase (ALG10) (2):
- evm.TU.AsparagusV1_07.203.V1.1
- evm.TU.AsparagusV1_07.202.V1.1

Protein modification > glycosylation > N-linked glycosylation > dolichol-phosphate-linked oligosaccharide precursor assembly > flippase (RFT1) (1):
- evm.TU.AsparagusV1_04.3306.V1.1

Protein modification > glycosylation > N-linked glycosylation > dolichol-phosphate-linked oligosaccharide precursor assembly > ALG13-ALG14 UDP-N-acetylglucosamine transferase heterodimer (2):
evm.TU.AsparagusV1_08.3504.V1.1 evm.TU.AsparagusV1_06.209.V1.1

Protein modification > glycosylation > N-linked glycosylation > dolichol-phosphate-linked oligosaccharide precursor assembly > beta-1,4-mannosyl-transferase (ALG1) (1):
evm.TU.AsparagusV1_08.1081.V1.1

Protein modification > glycosylation > N-linked glycosylation > dolichol-phosphate-linked oligosaccharide precursor assembly > alpha-1,3/1,6-mannosyltransferase (ALG2) (1):
evm.TU.AsparagusV1_10.426.V1.1

Protein modification > glycosylation > N-linked glycosylation > dolichol-phosphate-linked oligosaccharide precursor assembly > alpha-1,2-mannosyltransferase (ALG11) (2):
- evm.TU.AsparagusV1_07.3936.V1.1
- evm.TU.AsparagusV1_07.3523.V1.1

Protein modification > glycosylation > N-linked glycosylation > dolichol-phosphate-linked oligosaccharide precursor assembly > alpha-1,6 mannosyltransferase (ALG12) (2):
evm.TU.AsparagusV1_04.3168.V1.1, evm.TU.AsparagusV1_04.3169.V1.1

Protein modification > glycosylation > N-linked glycosylation > dolichol-phosphate-linked oligosaccharide precursor assembly > alpha-1,3-mannosyltransferase (ALG3) (1):
evm.TU.AsparagusV1_05.3150.V1.1

Protein modification > glycosylation > N-linked glycosylation > dolichol-phosphate-linked oligosaccharide precursor assembly > alpha-1,2-mannosyltransferase (ALG9) (1):
evm.TU.AsparagusV1_01.1377.V1.1

Protein modification > glycosylation > N-linked glycosylation > dolichol-phosphate-linked oligosaccharide precursor assembly > alpha-1,3-glucosyltransferase (ALG6) (1):
evm.TU.AsparagusV1_05.600.V1.1
